Starch and sucrose metabolism in Methylobacillus flagellatus KT
Subsystem of KBase model GCF_000013705.1, a genome-scale metabolic model of Methylobacillus flagellatus KT. It holds 3 reactions and 3 genes.
The model file names no subsystems; reactions are grouped by the subsystem or pathway that their identifiers have in BiGG, VMH, KEGG or MetaCyc, so a group may be only a fragment of its pathway.

- Maltose <-> TRHL in the cytosol. Maltose alpha-D-glucosylmutase (EC 5.4.99.16), encoded by MFLA_RS07260.
- Phosphate + Sucrose <-> D-Fructose + Glucose-1-phosphate in the cytosol. sucrose:phosphate alpha-D-glucosyltransferase (EC 2.4.1.7), encoded by MFLA_RS13300.
- ATP + Glucose-1-phosphate <-> PPi + ADPglucose in the cytosol. ATP:alpha-D-glucose-1-phosphate adenylyltransferase (EC 2.7.7.27), encoded by MFLA_RS06995.